MapMan bin: Nutrient uptake > phosphorus assimilation > phosphate signalling > regulatory protein (SPX)
Species: Carpinus fangiana
Database: MapMan bin assignment (PLAZA 5.0)
Identifier: 25.3.1.2
Parent bin: Nutrient uptake > phosphorus assimilation > phosphate signalling

Genes assigned to this bin (4):
- Cfa003381
- Cfa007584
- Cfa011164
- Cfa013156
